Lipoate biosynthesis in Citricoccus muralis P2

Genome GCF_029637705.1 (Actinomycetota); 3 of 3 orthologous groups present.

- LipA, Lipoate synthase (COG0320; EC 2.8.1.8): P8192_RS07030 (WP_278159592.1, 391 aa)
- LipB, Lipoate-protein ligase B (COG0321; EC 2.3.1.181): P8192_RS07025 (WP_278159590.1, 225 aa)
- LplA, Lipoate-protein ligase A (COG0095; EC 6.3.1.20): P8192_RS01505 (WP_278157930.1, 263 aa), P8192_RS07750 (WP_278155937.1, 359 aa)
